Organism: Saccharum spontaneum
Source: MapMan bin assignment (PLAZA 5.0)

Susceptibility factor (2):
Sspon.02G0042660-2C, Sspon.02G0042660-1B

Resistance factor (5):
Sspon.04G0000280-1P, Sspon.04G0000280-3C, Sspon.04G0000280-1A, Sspon.04G0000280-2B, Sspon.04G0000280-4D

MapMan bin: External stimuli response > virus > virus infection
Identifier: 26.11.3
Parent bin: External stimuli response > virus
Child terms with annotated genes: External stimuli response > virus > virus infection > susceptibility factor (EXA1) (2); External stimuli response > virus > virus infection > resistance factor (BTR1) (5)
